A KEGG organism pathway
Organism: Pseudomonas luteola (Prokaryotes > Bacteria > other Gammaproteobacteria > Pseudomonas)
The steps and any description are KEGG's general ones. This genome's genes are matched to them by orthology.

Reactions:
  1-Hydroxymethylnaphthalene => 1-Naphthaldehyde. 1-Hydroxymethylnaphthalene + NAD+ <=> 1-Naphthaldehyde + NADH + H+ (R06917, EC 1.1.1.1). Catalysed by S-(hydroxymethyl)glutathione dehydrogenase / alcohol dehydrogenase: FOB45_19980; alcohol dehydrogenase, propanol-preferring: adhP (FOB45_08430).
  (2-Naphthyl)methanol => 2-Naphthaldehyde. (2-Naphthyl)methanol + NAD+ <=> 2-Naphthaldehyde + NADH + H+ (R06927, EC 1.1.1.1). Catalysed by S-(hydroxymethyl)glutathione dehydrogenase / alcohol dehydrogenase: FOB45_19980; alcohol dehydrogenase, propanol-preferring: adhP.

Name of this pathway: Naphthalene degradation - Pseudomonas luteola
KEGG pathway plul00626
Class: Metabolism > Xenobiotics biodegradation and metabolism
